Organism: Paracidovorax konjaci. Proteins placed by automatic annotation (unreviewed entries).

Sub-pathway: L-serine from 3-phospho-D-glycerate
Step 1 of 3: phosphoglycerate dehydrogenase (EC 1.1.1.95); 2-oxoglutarate reductase (EC 1.1.1.399). Genes: SAMN04489710_12126 (A0A1I1YZ14)
  (2R)-3-phosphoglycerate + NAD(+) = 3-phosphooxypyruvate + NADH + H(+) [RHEA:12641]
  (R)-2-hydroxyglutarate + NAD(+) = 2-oxoglutarate + NADH + H(+) [RHEA:49612]
Step 2 of 3: phosphoserine transaminase (EC 2.6.1.52). Genes: serC (SAMN04489710_10465, A0A1I1TV78)
  O-phospho-L-serine + 2-oxoglutarate = 3-phosphooxypyruvate + L-glutamate [RHEA:14329]
  4-(phosphooxy)-L-threonine + 2-oxoglutarate = (R)-3-hydroxy-2-oxo-4-phosphooxybutanoate + L-glutamate [RHEA:16573]
Step 3 of 3: phosphoserine phosphatase (EC 3.1.3.3). Genes: SAMN04489710_12020 (A0A1I1YUQ0)
  O-phospho-L-serine + H2O = L-serine + phosphate [RHEA:21208]
  O-phospho-D-serine + H2O = D-serine + phosphate [RHEA:24873]

Pathway: L-serine biosynthesis (amino-acid biosynthesis) in Paracidovorax konjaci.
